Organism: Novosphingobium fluoreni. Proteins placed by automatic annotation (unreviewed entries).

Sub-pathway: (S)-malate from isocitrate
Step 2 of 2: malate synthase (EC 2.3.3.9). Genes: glcB (GGR39_002712, A0A7W6C030)
  glyoxylate + acetyl-CoA + H2O = (S)-malate + CoA + H(+) [RHEA:18181]

Pathway: glyoxylate cycle (carbohydrate metabolism) in Novosphingobium fluoreni.
